Guanine degradation in Thalassococcus profundi

Class: Purine metabolism. Proteins placed by automatic annotation (unreviewed entries).

Sub-pathway: xanthine from guanine
Step 1 of 1: guanine deaminase (EC 3.5.4.3). Genes: guaD (DU478_19725, A0A369TJC2), guaD (DU478_09295, A0A369TUK7)
  guanine + H2O + H(+) = xanthine + NH4(+) [RHEA:14665]
